Thiamine diphosphate biosynthesis in Anaplasma platys

Class: Cofactor biosynthesis. Proteins placed by automatic annotation (unreviewed entries).

Sub-pathway: thiamine phosphate from 4-amino-2-methyl-5-diphosphomethylpyrimidine and 4-methyl-5-(2-phosphoethyl)-thiazole
Step 1 of 1: thiamine phosphate synthase (EC 2.5.1.3). Genes: thiE (ANPL_03470, A0A858PYV9)
  2-(2-carboxy-4-methylthiazol-5-yl)ethyl phosphate + 4-amino-2-methyl-5-(diphosphooxymethyl)pyrimidine + 2 H(+) = thiamine phosphate + CO2 + diphosphate [RHEA:47848]
  4-methyl-5-(2-phosphooxyethyl)-thiazole + 4-amino-2-methyl-5-(diphosphooxymethyl)pyrimidine + H(+) = thiamine phosphate + diphosphate [RHEA:22328]
  2-[(2R,5Z)-2-carboxy-4-methylthiazol-5(2H)-ylidene]ethyl phosphate + 4-amino-2-methyl-5-(diphosphooxymethyl)pyrimidine + 2 H(+) = thiamine phosphate + CO2 + diphosphate [RHEA:47844]

Sub-pathway: thiamine diphosphate from thiamine phosphate
Step 1 of 1: thiamine-phosphate kinase (EC 2.7.4.16). Genes: thiL (ANPL_02660, A0A858PYC4)
  thiamine phosphate + ATP = thiamine diphosphate + ADP [RHEA:15913]

Not placed at a step:
Member: phosphomethylpyrimidine synthase (EC 4.1.99.17). Genes: thiC (ANPL_02015, A0A858PYJ2)
  5-amino-1-(5-phospho-beta-D-ribosyl)imidazole + S-adenosyl-L-methionine = 4-amino-2-methyl-5-(phosphooxymethyl)pyrimidine + CO + 5'-deoxyadenosine + formate + L-methionine + 3 H(+) [RHEA:24840]
Member: thiazole synthase (EC 2.8.1.10). Genes: thiG (ANPL_00490, A0A858PXB2)
  [ThiS sulfur-carrier protein]-C-terminal-Gly-aminoethanethioate + 2-iminoacetate + 1-deoxy-D-xylulose 5-phosphate = [ThiS sulfur-carrier protein]-C-terminal Gly-Gly + 2-[(2R,5Z)-2-carboxy-4-methylthiazol-5(2H)-ylidene]ethyl phosphate + 2 H2O + H(+) [RHEA:26297]
Other members. Genes: thiD (ANPL_03570, A0A858PYS8)
